Ubiquinone biosynthesis in Edwardsiella ictaluri 93-146

Genome GCF_000022885.2 (Gammaproteobacteria); 7 of 9 orthologous groups present.

- UbiC, Chorismate lyase (COG3161; EC 4.1.3.40): NT01EI_RS00980 (WP_015869674.1, 168 aa)
- UbiA, 4-hydroxybenzoate polyprenyltransferase (COG0382; EC 2.5.1.39): NT01EI_RS00985 (WP_172468359.1, 299 aa)
- UbiD, 3-polyprenyl-4-hydroxybenzoate decarboxylase catalytic subunit (COG0043; EC 4.1.1.98): NT01EI_RS00660 (WP_015869621.1, 495 aa)
- UbiX, 3-polyprenyl-4-hydroxybenzoate decarboxylase partner subunit (COG0163; EC 2.5.1.129): NT01EI_RS11775 (WP_015871984.1, 192 aa)
- UbiH, 2-polyprenyl-6-methoxyphenol hydroxylase (COG0654; EC 1.14.13.240): NT01EI_RS12760 (WP_015872170.1, 391 aa), NT01EI_RS14675 (WP_015872566.1, 403 aa), NT01EI_RS14680 (WP_015872567.1, 392 aa)
- AarF, Probable protein kinase of UbiI (COG0661): NT01EI_RS00620 (WP_015869613.1, 543 aa)
- UbiG, 2-polyprenyl-6-hydroxyphenol methylase (COG2227; EC 2.1.1.222): NT01EI_RS11405 (WP_015871907.1, 235 aa)
Not found in this genome: COQ7 (COG2941), COQ4 (COG5031)
